Phospholipid metabolism in Streptomyces mesophilus

Class: Lipid metabolism. Proteins placed by automatic annotation (unreviewed entries).

Member: CDP-diacylglycerol--glycerol-3-phosphate 1-phosphatidyltransferase (EC 2.7.8.5). Genes: pgsA (G6045_21275, A0A6G4XKV4)
  a CDP-1,2-diacyl-sn-glycerol + sn-glycerol 3-phosphate = a 1,2-diacyl-sn-glycero-3-phospho-(1'-sn-glycero-3'-phosphate) + CMP + H(+) [RHEA:12593]
Other members. Genes: G6045_35975 (A0A6G4XWP4)
